MapMan bin: External stimuli response > pathogen > defense mechanisms > systemic acquired resistance (SAR) > regulatory protein (CBP60/SARD)
Species: Daucus carota
Database: MapMan bin assignment (PLAZA 5.0)
Identifier: 26.9.3.1.4
Parent bin: External stimuli response > pathogen > defense mechanisms > systemic acquired resistance (SAR)

Genes assigned to this bin (11):
- DCAR_025268
- DCAR_016503
- DCAR_026116
- DCAR_008068
- DCAR_009913
- DCAR_005412
- DCAR_019369
- DCAR_016502
- DCAR_026115
- DCAR_016504
- DCAR_023217
